A KEGG organism pathway
Organism: Maritalea myrionectae (Prokaryotes > Bacteria > Alphaproteobacteria > Maritalea)
The steps and any description are KEGG's general ones. This genome's genes are matched to them by orthology.

## Genes
  MXMO3_01426: D-alanine--D-alanine ligase [K01921; EC 6.3.2.4]
  MXMO3_02461: alanine racemase [K01775; EC 5.1.1.1]
  MXMO3_02904: UDP-N-acetylmuramoyl-tripeptide--D-alanyl-D-alanine ligase [K01929; EC 6.3.2.10]
  MXMO3_01420: UDP-N-acetylmuramoyl-tripeptide--D-alanyl-D-alanine ligase [K01929; EC 6.3.2.10]
  MXMO3_01421: phospho-N-acetylmuramoyl-pentapeptide-transferase [K01000; EC 2.7.8.13]
  MXMO3_01423: undecaprenyldiphospho-muramoylpentapeptide beta-N-acetylglucosaminyltransferase [K02563; EC 2.4.1.227]

This pathway is Vancomycin resistance - Maritalea myrionectae.
KEGG pathway mmyr01502
Class: Human Diseases > Drug resistance: antimicrobial
